Target: Appbp2
Organism: Rattus norvegicus (translated from human by orthology)
Identifier: A5HK05
Protein name: Amyloid protein-binding protein 2

Regulation collected from pathway and interaction resources:
- Signalling regulators without a cited paper, each acts on Appbp2: Cdk16, Csnk1g2 [PhosphoPoint]
- A0A0G2JSI8 regulates transcription of Appbp2 [DoRothEA-reviews, DoRothEA confidence A; PMID 17721441]
- Binding partners, no direction known: A0A0G2K331 [HPRD, SPIKE; PMID 16189514]; A0A8I5XW94 [HuRI, IntAct, SPIKE; PMID 19060904, 25416956, 32296183]; A6ITH7 [HPRD, HuRI, IntAct, SPIKE; PMID 16189514, 19060904, 32296183, 17145710]; A6J583 [HuRI, IntAct; PMID 25416956, 32296183]; A6JZL9 [HuRI, IntAct; PMID 25416956, 32296183]; Ak3 [HuRI, IntAct; PMID 25416956, 32296183]; App [HINT, HPRD, Lit-BM-17, SPIKE; PMID 9843960, 19570594, 16189514]; Appbp2 [HINT, HPRD; PMID 37844242, 9843960]; Armcx5 [HuRI, IntAct; PMID 25416956, 32296183]; Chmp5 [HPRD, SPIKE; PMID 16189514]; Clcn1 [HuRI, IntAct; PMID 25416956, 32296183]; Cntfr [HPRD, SPIKE; PMID 16189514]; Col24a1 [HuRI, IntAct; PMID 25416956, 32296183]; Gcsam [HuRI, IntAct; PMID 25416956, 32296183]; Gstp1 [HuRI, IntAct; PMID 25416956, 32296183]; Hspa4 [HuRI, IntAct; PMID 25416956, 32296183]; Kif6 [HPRD, IntAct, SPIKE; PMID 16189514, 19060904]; Lancl2 [HuRI, IntAct; PMID 25416956, 32296183]; Luc7l2 [HuRI, IntAct; PMID 25416956, 32296183]; Mfsd3 [HPRD, SPIKE; PMID 16189514, 17145710]; Mllt3 [HPRD, HuRI, IntAct, SPIKE; PMID 16189514, 32296183]; Nfya [HPRD, IntAct, SPIKE; PMID 16189514, 19060904]; Rrs1 [HPRD, HuRI, IntAct, SPIKE; PMID 16189514, 25416956, 32296183]; Slc22a6 [HPRD, IntAct, SPIKE; PMID 16189514, 19060904]; Syt11 [HPRD, IntAct, SPIKE; PMID 16189514, 19060904]; Taf11 [HuRI, IntAct; PMID 25416956, 32296183]; Taf11l1 [HuRI, IntAct; PMID 25416956, 32296183]; Tbl3 [HPRD, IntAct, SPIKE; PMID 16189514, 25416956]; Wdr24 [HPRD, IntAct, SPIKE; PMID 16189514, 25416956]; Wnt5b [HPRD, SPIKE; PMID 16189514]
- Binding partners, no direction known: Zcchc12 [HPRD, SPIKE; PMID 16189514]; Zcchc18 [HPRD, SPIKE; PMID 16189514]